AMP biosynthesis via salvage pathway in Micromonospora jinlongensis

Class: Purine metabolism. Proteins placed by automatic annotation (unreviewed entries).

Sub-pathway: AMP from ADP
Step 1 of 1: adenylate kinase (EC 2.7.4.3). Genes: adk (HNR22_003181, A0A7Z0BFU3), adk (HNR22_004276, A0A7Z0BGV0)
  AMP + ATP = 2 ADP [RHEA:12973]

Sub-pathway: AMP from adenine
Step 1 of 1: adenine phosphoribosyltransferase (EC 2.4.2.7). Genes: apt (HNR22_006044, A0A7Z0BID3)
  AMP + diphosphate = 5-phospho-alpha-D-ribose 1-diphosphate + adenine [RHEA:16609]
